Pathway: Sulfur relay system - Aminobacterium colombiense
KEGG pathway aco04122
Organism: Aminobacterium colombiense (Prokaryotes > Bacteria > Synergistota > Aminobacterium)
Derived from the reference map by orthology, which does not show that the pathway is active here.
Class: Genetic Information Processing > Folding, sorting and degradation

Ubiquitin and ubiquitin-like proteins (Ubls) are signalling messengers that control many cellular functions, such as cell proliferation, apoptosis, and DNA repair. It is suggested that Ub-protein modification evolved from prokaryotic sulfurtransfer systems. Molybdenum cofactor (Moco) and thiamin are sulfur-containing cofactors whose biosynthesis includes a key sulfur transfer step that uses unique sulfur carrier proteins, MoaD and ThiS. Ubiquitin, MoaD, and ThiS are all structurally related proteins whose C-termini are activated through adenylation by homologous E1-like enzymes. s2T biosynthesis may share similar chemistry with Moco and thiamin synthesis. In Saccharomyces cerevisiae, Urm1 and Uba4 function as part of a ubl protein conjugation system, though they have sequence homology to bacterial sulfur-transfer enzymes and the ability to function in sulfur transfer.

Interactions and regulation (reference wiring, genes placed by orthology):
- Amico_0163 [iscS] activates Amico_0150 [tusA].
- Amico_0161 [moaD] binds Amico_0165 [moeB].
- Amico_0163 [iscS] activates Amico_0165 [moeB].

Genes:
- Amico_0163: cysteine desulfurase NifS [K04487; EC 2.8.1.7]
- Amico_0150: SirA family protein [K04085; EC 2.8.1.-]
- Amico_1043: tRNA(5-methylaminomethyl-2-thiouridylate)-methyl transferase [K00566; EC 2.8.1.13]
- Amico_0828: molybdenum cofactor biosynthesis protein A [K03639; EC 4.1.99.22]
- Amico_0161: MoaD family protein [K03636]
- Amico_0165: UBA/THIF-type NAD/FAD binding protein [K21029; EC 2.7.7.80]
- Amico_0829: molybdenum cofactor biosynthesis protein C [K03637; EC 4.6.1.17]
- Amico_0830: molybdenum cofactor synthesis domain protein [K03831; EC 2.7.7.75]
